A KEGG organism pathway
Organism: Luteibacter flocculans (Prokaryotes > Bacteria > other Gammaproteobacteria > Luteibacter)
Projected from a reference pathway through KEGG orthologs, so not all of it need apply to this organism.

Interactions and regulation (reference wiring, genes placed by orthology):
  Key: -> activation, -| inhibition, => induced expression, =| repressed expression, --- binding, -+- dissociation, ..> indirect effect, -/- lost interaction, ... state change.
  C18G peptide -> IM816_14775 [phoQ]
  IM816_14775 [phoQ] -> IM816_14780 [phoP]
  IM816_12615 [acrA]/IM816_16925 [acrA]/IM816_17765 [acrA] --- IM816_12620 [acrB]/IM816_16930 [acrB]/IM816_17760 [acrB]
  the complex of IM816_12615 [acrA]/IM816_16925 [acrA]/IM816_17765 [acrA] + IM816_12620 [acrB]/IM816_16930 [acrB]/IM816_17760 [acrB] --- IM816_15970 [tolC]/IM816_18480 [tolC]
  lpxA -> KDO2-lipid A

Genes:
  IM816_14775: two-component sensor histidine kinase [K07637; EC 2.7.13.3]
  IM816_14780: response regulator transcription factor [K07660]
  IM816_04005: N-acetylmuramoyl-L-alanine amidase [K01448; EC 3.5.1.28]
  IM816_02510: DegQ family serine endoprotease [K04771; EC 3.4.21.107]
  IM816_07410: DegQ family serine endoprotease [K04771; EC 3.4.21.107]
  IM816_01785: thiol:disulfide interchange protein DsbA/DsbL [K03673; EC 1.8.4.15]
  IM816_01790: thiol:disulfide interchange protein DsbA/DsbL [K03673; EC 1.8.4.15]
  IM816_11000: peptidylprolyl isomerase [K03767; EC 5.2.1.8]
  IM816_12615: efflux RND transporter periplasmic adaptor subunit [K03585]
  IM816_16925: efflux RND transporter periplasmic adaptor subunit [K03585]
  IM816_17765: efflux RND transporter periplasmic adaptor subunit [K03585]
  IM816_12620: multidrug efflux RND transporter permease subunit [K18138]
  IM816_16930: efflux RND transporter permease subunit [K18138]
  IM816_17760: efflux RND transporter permease subunit [K18138]
  IM816_15970: TolC family outer membrane protein [K12340]
  IM816_18480: TolC family outer membrane protein [K12340]
  lpxA (IM816_13720): acyl-ACP--UDP-N-acetylglucosamine O-acyltransferase [K00677; EC 2.3.1.129]
  mprF (IM816_00445): bifunctional lysylphosphatidylglycerol flippase/synthetase MprF [K14205; EC 2.3.2.3]

This pathway is Cationic antimicrobial peptide (CAMP) resistance - Luteibacter flocculans.
KEGG pathway lfl01503
Class: Human Diseases > Drug resistance: antimicrobial
